Organism: Homo sapiens
Evidence: text mining, prediction, high-throughput screens or automatic expansion of pathway diagrams; not curated as such by hand

Text-mined or predicted regulation:
1. Transcription factors without a cited paper, each regulates transcription of [this gene product]: ATF3, BHLHE40, CEBPB, CHD2, E2F6, EBF1, ESRRA, FOSL2, FOXA2, HDAC2, HEY1, HNF4G, JUN, JUNB, JUND, MAFK, MAX, MEF2A, MYC, NANOG, RAD21, RXRA, SMARCB1, SMARCC1, SMARCC2, SMC3, SP1, SPI1, SREBF1, SRF, TAF1, TBP, TCF12, TCF4, TFAP2A, USF1, YY1, ZBTB33, ZBTB7A [ENCODE-distal]; CEBPA, E2F1, E2F4, ETS1, GATA3, MITF, PRDM14, SOX2, STAT1 [PAZAR, DoRothEA confidence D]; CTCF, FOXA1, HNF4A, TFAP2C [ENCODE-distal, PAZAR, DoRothEA confidence D]; EP300 [ENCODE-distal, ENCODE-proximal]; GLYR1 [ReMap, DoRothEA confidence D]

Target: LRPPRC
Identifier: P42704
Protein name: Leucine-rich PPR motif-containing protein, mitochondrial